# Taurine Metabolism (SMP0381264)

Organism: Bacteroides fluxus YIT 12057
Category: Metabolite Pathway / Metabolic
Propagated by homology from SMP0000797

## Description
Taurine enters into the cytoplasm through a taurine ATP-binding cassette (ABC) transporters. Once inside, the enzyme taurine dioxygenase encourages the interaction between taurine, oxoglutaric acid and oxygen resulting in the release of succinic acid, sulfite, aminoacetaldehyde, and carbon dioxide.

## Proteins
Spermidine/putrescine import ATP-binding protein PotA

## Genes in the diagram
HMPREF9446_01702, ruvA, HMPREF9446_00663, potA

## Compounds and other labels in the diagram
Adenosine diphosphate; Adenosine triphosphate; Aminoacetaldehyde; Carbon dioxide; Hydrogen Ion; Oxoglutaric acid; Oxygen; Phosphate; Protein; Succinic acid; Sulfite; Taurine; Water